Pathway: Carotenoid biosynthesis - Lacinutrix sp. Bg11-31
KEGG pathway laci00906
Organism: Lacinutrix sp. Bg11-31 (Prokaryotes > Bacteria > Bacteroidota > Lacinutrix)
The steps and any description are KEGG's general ones. This genome's genes are matched to them by orthology.
Class: Metabolism > Metabolism of terpenoids and polyketides

Lycopene biosynthesis, geranylgeranyl-PP => lycopene (module M00097, complete in this genome):
1) Geranylgeranyl diphosphate => Prephytoene diphosphate. 2 Geranylgeranyl diphosphate <=> Diphosphate + Prephytoene diphosphate (R02065, EC 2.5.1.32). Catalysed by 15-cis-phytoene synthase: CW733_07620.
2) Prephytoene diphosphate => 15-cis-Phytoene. Prephytoene diphosphate <=> Diphosphate + 15-cis-Phytoene (R04218, EC 2.5.1.32). Catalysed by 15-cis-phytoene synthase: CW733_07620.
3) 15-cis-Phytoene => 15,9'-dicis-Phytofluene. Reaction R09653. No gene is listed for this step.
4) 15,9'-dicis-Phytofluene => 9,15,9'-tricis-zeta-Carotene. Reaction R09654. No gene is listed for this step.
5) 9,15,9'-tricis-zeta-Carotene => 9,9'-dicis-zeta-Carotene. Reaction R09655. No gene is listed for this step.
6) 9,9'-dicis-zeta-Carotene => 7,9,9'-tricis-Neurosporene. Reaction R09656. No gene is listed for this step.
7) 7,9,9'-tricis-Neurosporene => 7,9,7',9'-tetracis-Lycopene. Reaction R09658. No gene is listed for this step.
8) 7,9,7',9'-tetracis-Lycopene => Lycopene. Reaction R07512. No gene is listed for this step.
9) From the product of step 2: 15-cis-Phytoene => all-trans-Phytofluene. 15-cis-Phytoene + Acceptor <=> all-trans-Phytofluene + Reduced acceptor (R09692, EC 1.3.99.28, 1.3.99.29, 1.3.99.31). Catalysed by phytoene desaturase: CW733_07615.
10) all-trans-Phytofluene => all-trans-zeta-Carotene. all-trans-Phytofluene + Acceptor <=> all-trans-zeta-Carotene + Reduced acceptor (R04787, EC 1.3.99.28, 1.3.99.29, 1.3.99.31). Catalysed by phytoene desaturase: CW733_07615.
11) all-trans-zeta-Carotene => all-trans-Neurosporene. all-trans-zeta-Carotene + Reduced acceptor + Oxygen <=> all-trans-Neurosporene + 2 H2O + Acceptor (R04798, EC 1.3.99.26, 1.3.99.28, 1.3.99.31). Catalysed by phytoene desaturase: CW733_07615.
12) all-trans-Neurosporene => Lycopene. all-trans-Neurosporene + Reduced acceptor + Oxygen <=> Lycopene + Acceptor + 2 H2O (R04800, EC 1.3.99.26, 1.3.99.31). Catalysed by phytoene desaturase: CW733_07615.

Zeaxanthin biosynthesis, lycopene => beta-carotene => zeaxanthin (module M01045, complete in this genome):
1) Lycopene <=> gamma-Carotene (R05341, EC 5.5.1.19). Catalysed by lycopene beta-cyclase: CW733_07630.
2) gamma-Carotene <=> beta-Carotene (R03824, EC 5.5.1.19). Catalysed by lycopene beta-cyclase: CW733_07630.
3) beta-Carotene => beta-Cryptoxanthin. beta-Carotene + 2 Reduced ferredoxin + H+ + Oxygen <=> beta-Cryptoxanthin + 2 Oxidized ferredoxin + H2O (R07558, EC 1.14.15.24). Catalysed by beta-carotene 3-hydroxylase: CW733_07625.
4) beta-Cryptoxanthin => Zeaxanthin. beta-Cryptoxanthin + 2 Reduced ferredoxin + H+ + Oxygen <=> Zeaxanthin + 2 Oxidized ferredoxin + H2O (R07559, EC 1.14.15.24). Catalysed by beta-carotene 3-hydroxylase: CW733_07625.

Lutein biosynthesis, plants, lycopene => lutein (module M01040, partly present):
1) Lycopene => delta-Carotene. Reaction R06963. No gene is listed for this step.
2) delta-Carotene <=> alpha-Carotene (R06962, EC 5.5.1.19). Catalysed by lycopene beta-cyclase: CW733_07630.
3) alpha-Carotene => Zeinoxanthin. alpha-Carotene + 2 Reduced ferredoxin + H+ + Oxygen <=> Zeinoxanthin + 2 Oxidized ferredoxin + H2O (R07530, EC 1.14.15.24). Catalysed by beta-carotene 3-hydroxylase: CW733_07625.
4) Zeinoxanthin => Lutein. Reaction R07531. No gene is listed for this step.

Further reactions:
Canthaxanthin => Phoenicoxanthin. Canthaxanthin + 2 Reduced ferredoxin + H+ + Oxygen <=> Phoenicoxanthin + 2 Oxidized ferredoxin + H2O (R07568, EC 1.14.15.24). Catalysed by beta-carotene 3-hydroxylase: CW733_07625.
Phoenicoxanthin => Astaxanthin. Phoenicoxanthin + 2 Reduced ferredoxin + H+ + Oxygen <=> Astaxanthin + 2 Oxidized ferredoxin + H2O (R07572, EC 1.14.15.24). Catalysed by beta-carotene 3-hydroxylase: CW733_07625.
Prephytoene diphosphate => 15-cis-Phytoene. Prephytoene diphosphate <=> all-trans-Phytoene + Diphosphate (R07270, EC 2.5.1.32). Catalysed by 15-cis-phytoene synthase: CW733_07620.
all-trans-Neurosporene <=> beta-Zeacarotene (R04801, EC 5.5.1.19). Catalysed by lycopene beta-cyclase: CW733_07630.
beta-Zeacarotene <=> 7,8-Dihydro-beta-carotene (R07856, EC 5.5.1.19). Catalysed by lycopene beta-cyclase: CW733_07630.
alpha-Cryptoxanthin => Lutein. alpha-Cryptoxanthin + 2 Reduced ferredoxin + H+ + Oxygen <=> Lutein + 2 Oxidized ferredoxin + H2O (R07851, EC 1.14.15.24). Catalysed by beta-carotene 3-hydroxylase: CW733_07625.
Echinenone => 3'-Hydroxyechinenone. Echinenone + 2 Reduced ferredoxin + H+ + Oxygen <=> 3'-Hydroxyechinenone + 2 Oxidized ferredoxin + H2O (R07561, EC 1.14.15.24). Catalysed by beta-carotene 3-hydroxylase: CW733_07625.
3'-Hydroxyechinenone => Adonixanthin. 3'-Hydroxyechinenone + 2 Reduced ferredoxin + H+ + Oxygen <=> Adonixanthin + 2 Oxidized ferredoxin + H2O (R07569, EC 1.14.15.24). Catalysed by beta-carotene 3-hydroxylase: CW733_07625.
Echinenone => 3-Hydroxyechinenone. Echinenone + 2 Reduced ferredoxin + H+ + Oxygen <=> 3-Hydroxyechinenone + 2 Oxidized ferredoxin + H2O (R07562, EC 1.14.15.24). Catalysed by beta-carotene 3-hydroxylase: CW733_07625.
3-Hydroxyechinenone => Adonixanthin. 3-Hydroxyechinenone + 2 Reduced ferredoxin + H+ + Oxygen <=> Adonixanthin + 2 Oxidized ferredoxin + H2O (R07570, EC 1.14.15.24). Catalysed by beta-carotene 3-hydroxylase: CW733_07625.

Modules complete in this genome:
Lycopene biosynthesis, geranylgeranyl-PP => lycopene (M00097)
Zeaxanthin biosynthesis, lycopene => beta-carotene => zeaxanthin (M01045)
